Organism: Nesterenkonia aurantiaca. Proteins placed by automatic annotation (unreviewed entries).

Sub-pathway: AMP from ADP
Step 1 of 1: adenylate kinase (EC 2.7.4.3). Genes: adk (EV640_106191, A0A4R7G369)
  AMP + ATP = 2 ADP [RHEA:12973]

Sub-pathway: AMP from adenine
Step 1 of 1: adenine phosphoribosyltransferase (EC 2.4.2.7). Genes: apt (EV640_10999, A0A4R7FY69)
  AMP + diphosphate = 5-phospho-alpha-D-ribose 1-diphosphate + adenine [RHEA:16609]

Pathway: AMP biosynthesis via salvage pathway (purine metabolism) in Nesterenkonia aurantiaca.
